Organism: Meiothermus ruber DSM 1279. Proteins placed by automatic annotation (unreviewed entries).

Sub-pathway: phenylpyruvate from prephenate
Step 1 of 1: prephenate dehydratase (EC 4.2.1.51). Genes: pheA (Mrub_1293, A0A806DI10)
  prephenate + H(+) = 3-phenylpyruvate + CO2 + H2O [RHEA:21648]

Pathway: L-phenylalanine biosynthesis (amino-acid biosynthesis) in Meiothermus ruber DSM 1279.
